Pathway: One carbon pool by folate - Xanthomonas indica
KEGG pathway xin00670
Organism: Xanthomonas indica (Prokaryotes > Bacteria > other Gammaproteobacteria > Xanthomonas)
Derived from the reference map by orthology, which does not show that the pathway is active here.
Only part of this genome's gene assignments is listed here.
Class: Metabolism > Metabolism of cofactors and vitamins

Cysteine biosynthesis, homocysteine + serine => cysteine (module M00338, complete in this genome)
(1) L-Serine + L-Homocysteine => L-Cystathionine. L-Serine + L-Homocysteine <=> L-Cystathionine + H2O (R01290, EC 4.2.1.22). Catalysed by cystathionine beta-synthase: Q7W82_05910.
(2) L-Cystathionine => L-Cysteine. L-Cystathionine + H2O <=> L-Cysteine + Ammonia + 2-Oxobutanoate (R01001, EC 4.4.1.1). Catalysed by cystathionine gamma-lyase: Q7W82_05915.

Methionine degradation (module M00035, partly present)
(1) L-Methionine => S-Adenosyl-L-methionine. Orthophosphate + Diphosphate + S-Adenosyl-L-methionine <=> ATP + L-Methionine + H2O (R00177, EC 2.5.1.6). Catalysed by S-adenosylmethionine synthetase: metK (Q7W82_06690).
(2) S-Adenosyl-L-methionine => S-Adenosyl-L-homocysteine. Reaction R04858.
(3) S-Adenosyl-L-homocysteine => L-Homocysteine. S-Adenosyl-L-homocysteine + H2O <=> Adenosine + L-Homocysteine (R00192, EC 3.13.2.1). Catalysed by adenosylhomocysteinase: ahcY (Q7W82_06640).
(4) L-Serine + L-Homocysteine => L-Cystathionine. Reaction R01290 (Q7W82_05910), as in step 1 of module M00338.

C1-unit interconversion, prokaryotes (module M00140, partly present)
(1) Tetrahydrofolate <=> 5,10-Methylenetetrahydrofolate. 5,10-Methylenetetrahydrofolate + Glycine + H2O <=> Tetrahydrofolate + L-Serine (R00945, EC 2.1.2.1). Catalysed by glycine hydroxymethyltransferase: glyA (Q7W82_06325).
(2) 5,10-Methylenetetrahydrofolate <=> 5,10-Methenyltetrahydrofolate. 5,10-Methylenetetrahydrofolate + NADP+ <=> 5,10-Methenyltetrahydrofolate + NADPH (R01220, EC 1.5.1.5). Catalysed by methylenetetrahydrofolate dehydrogenase (NADP+) / methenyltetrahydrofolate cyclohydrolase: folD (Q7W82_13760).
(3) 5,10-Methenyltetrahydrofolate <=> 10-Formyltetrahydrofolate. 5,10-Methenyltetrahydrofolate + H2O <=> 10-Formyltetrahydrofolate + H+ (R01655, EC 3.5.4.9). Catalysed by methylenetetrahydrofolate dehydrogenase (NADP+) / methenyltetrahydrofolate cyclohydrolase: folD.
(4) 10-Formyltetrahydrofolate <=> Tetrahydrofolate. Reaction R00943.

Further reactions
- Tetrahydrofolate <=> 5,10-Methylenetetrahydrofolate. [Protein]-S8-aminomethyldihydrolipoyllysine + Tetrahydrofolate <=> Dihydrolipoylprotein + 5,10-Methylenetetrahydrofolate + Ammonia (R04125, EC 2.1.2.10). Catalysed by glycine cleavage system T protein (aminomethyltransferase): gcvT (Q7W82_17095).
- 5,10-Methylenetetrahydrofolate => 5-Methyltetrahydrofolate. 5-Methyltetrahydrofolate + NAD+ <=> 5,10-Methylenetetrahydrofolate + NADH + H+ (R07168, EC 1.5.1.54). Catalysed by methylenetetrahydrofolate reductase (NADH): metF (Q7W82_06575).
- 5,10-Methenyltetrahydrofolate => Folinic acid. Folinic acid <=> 5,10-Methenyltetrahydrofolate + H2O (R02300, EC 2.1.2.10). Catalysed by glycine cleavage system T protein (aminomethyltransferase): gcvT.
- 5,10-Methenyltetrahydrofolate => Tetrahydrofolate. 5'-Phosphoribosylglycinamide + 5,10-Methenyltetrahydrofolate + H2O <=> 5'-Phosphoribosyl-N-formylglycinamide + Tetrahydrofolate (R04326, EC 2.1.2.2). Catalysed by phosphoribosylglycinamide formyltransferase 1: purN (Q7W82_16555).
- 10-Formyltetrahydrofolate => Tetrahydrofolate. 10-Formyltetrahydrofolate + H2O <=> Formate + Tetrahydrofolate (R00944, EC 3.5.1.10). Catalysed by formyltetrahydrofolate deformylase: purU (Q7W82_04110).
- 10-Formyltetrahydrofolate <=> Tetrahydrofolate. 10-Formyltetrahydrofolate + 5'-Phosphoribosylglycinamide <=> Tetrahydrofolate + 5'-Phosphoribosyl-N-formylglycinamide (R04325, EC 2.1.2.2). Catalysed by phosphoribosylglycinamide formyltransferase 1: purN.
- 10-Formyltetrahydrofolate <=> Tetrahydrofolate. 10-Formyltetrahydrofolate + 1-(5'-Phosphoribosyl)-5-amino-4-imidazolecarboxamide <=> Tetrahydrofolate + 1-(5'-Phosphoribosyl)-5-formamido-4-imidazolecarboxamide (R04560, EC 2.1.2.3). Catalysed by phosphoribosylaminoimidazolecarboxamide formyltransferase / IMP cyclohydrolase: purH (Q7W82_04665).
- L-Homocysteine => L-Methionine. S-Methyl-L-methionine + L-Homocysteine <=> 2 L-Methionine (R11063, EC 2.1.1.10). Catalysed by homocysteine S-methyltransferase: mmuM (Q7W82_09480).

Other genes on the map
- gcvP (Q7W82_08460): glycine cleavage system P protein (glycine dehydrogenase) [K00281; EC 1.4.4.2]
- lpdA (Q7W82_05610): dihydrolipoyl dehydrogenase [K00382; EC 1.8.1.4]
- lpdA (Q7W82_14635): dihydrolipoyl dehydrogenase [K00382; EC 1.8.1.4]
- gcvH (Q7W82_17090): glycine cleavage system H protein [K02437]

Modules complete in this genome
- Cysteine biosynthesis, homocysteine + serine => cysteine (M00338)
- Glycine cleavage system (M00621)
